One subsystem of EMBL GEMs Micromonospora rosaria DSM 803, a genome-scale metabolic model of Micromonospora rosaria DSM 803: 3 reactions and 3 genes.
The model file names no subsystems; reactions are grouped by the subsystem or pathway that their identifiers have in BiGG, VMH, KEGG or MetaCyc, so a group may be only a fragment of its pathway.

1. Acetoin dehydrogenase, EC 1.1.1.303
   Nicotinamide adenine dinucleotide + R Acetoin → H+ + Nicotinamide adenine dinucleotide - reduced + Diacetyl  (cytosol)
   Genes: WP_067359532.1

2. Acetoin dehydrogenase
   Nicotinamide adenine dinucleotide phosphate + R Acetoin → H+ + Nicotinamide adenine dinucleotide phosphate - reduced + Diacetyl  (cytosol)
   Genes: WP_067359532.1

3. HCO3 equilibration reaction, EC 4.2.1.1
   CO2 + H2O ⇌ H+ + Bicarbonate  (cytosol)
   Genes: WP_067371392.1 or WP_067374011.1 (can also be spontaneous)

Genes: WP_067359532.1, WP_067371392.1, WP_067374011.1

Subsystem: Butanoate metabolism